One subsystem of EMBL GEMs Flavobacterium fontis DSM 25660, a genome-scale metabolic model of Flavobacterium fontis DSM 25660: 19 reactions and 18 genes.
The model file names no subsystems; reactions are grouped by the subsystem or pathway that their identifiers have in BiGG, VMH, KEGG or MetaCyc, so a group may be only a fragment of its pathway.

- D-Glycerate 2-phosphate ⇌ H2O + Phosphoenolpyruvate in the cytosol. Enolase (EC 4.2.1.11), encoded by WP_073361269.1.
- ADP + H+ + Phosphoenolpyruvate → ATP + Pyruvate in the cytosol. Pyruvate kinase (EC 2.7.1.40), encoded by WP_073361808.1 or WP_073362061.1.
- Beta D glucose 6 phosphate ⇌ D-Fructose 6-phosphate in the cytosol. Glucose 6 phosphate isomerase (EC 5.3.1.9), no gene assigned.
- ATP + D-Fructose 6-phosphate → ADP + D-Fructose 1,6-bisphosphate + H+ in the cytosol. Phosphofructokinase (EC 2.7.1.11), encoded by WP_073362352.1.
- D-Fructose 1,6-bisphosphate ⇌ Dihydroxyacetone phosphate + Glyceraldehyde 3-phosphate in the cytosol. Fructose-bisphosphate aldolase (EC 4.1.2.13), encoded by WP_073361553.1.
- Dihydroxyacetone phosphate ⇌ Glyceraldehyde 3-phosphate in the cytosol. Triose-phosphate isomerase (EC 5.3.1.1), encoded by WP_073360200.1 or WP_073362819.1.
- Glyceraldehyde 3-phosphate + NAD+ + Phosphate ⇌ 3-Phospho-D-glyceroyl phosphate + H+ + NADH in the cytosol. Glyceraldehyde-3-phosphate dehydrogenase (EC 1.2.1.59), encoded by WP_073362350.1 or WP_073363347.1 or WP_073363620.1.
- 3-Phospho-D-glyceroyl phosphate + H+ + NADPH → Glyceraldehyde 3-phosphate + NADP+ + Phosphate in the cytosol. Glyceraldehyde-3-phosphate dehydrogenase (NAD(P)+) (phosphorylating) (EC 1.2.1.59), encoded by WP_073363620.1.
- 3-Phospho-D-glycerate + ATP ⇌ 3-Phospho-D-glyceroyl phosphate + ADP in the cytosol. Phosphoglycerate kinase (EC 2.7.2.3), encoded by WP_073360200.1.
- D-Fructose 1,6-bisphosphate + H2O → D-Fructose 6-phosphate + Phosphate in the cytosol. Fructose-bisphosphatase (EC 3.1.3.11), encoded by WP_073361946.1.
- D-Glucose 6-phosphate ⇌ D-Fructose 6-phosphate in the cytosol. Glucose-6-phosphate isomerase (EC 5.3.1.9), encoded by WP_073361776.1.
- D-Glucose 6-phosphate + H2O → D-Glucose + Phosphate in the cytosol. Glucose-6-phosphate phosphatase (EC 3.1.3.9), no gene assigned.
- NAD+ + Dihydrolipolprotein → H+ + NADH + Lipoylprotein in the cytosol. Glycine-cleavage complex (EC 1.8.1.4), encoded by WP_073364424.1.
- D-Glycerate 2-phosphate ⇌ 3-Phospho-D-glycerate in the cytosol. Phosphoglycerate mutase (EC 5.4.2.12), encoded by WP_073362498.1 or WP_073363182.1.
- Glycogen → Branching glycogen in the cytosol. 1,4-alpha-glucan branching enzyme (glycogen -> bglycogen) (EC 2.4.1.18), encoded by WP_073364927.1.
- Branching glycogen → Glycogen in the cytosol. Glycogen debranching enzyme (bglycogen -> glycogen) (EC 2.4.1.18), no gene assigned.
- Glycogen + Phosphate → D-Glucose 1-phosphate in the cytosol. Glycogen phosphorylase, encoded by WP_073364927.1.
- ATP + D-Glucose 1-phosphate + H+ → ADPglucose + Diphosphate in the cytosol. Glucose-1-phosphate adenylyltransferase (EC 2.7.7.27), no gene assigned.
- ADPglucose → ADP + Glycogen + H+ in the cytosol. Glycogen synthase (ADPGlc) (EC 2.4.1.21), encoded by WP_073360689.1 or WP_073362329.1.

Genes: WP_073361269.1, WP_073361553.1, WP_073361946.1, WP_073362350.1, WP_073363347.1, WP_073363620.1, WP_073364424.1, WP_073364927.1, WP_073360689.1, WP_073362329.1, WP_073362352.1, WP_073361776.1, WP_073360200.1, WP_073362498.1, WP_073363182.1, WP_073361808.1, WP_073362061.1, WP_073362819.1

Subsystem: Glycolysis / Gluconeogenesis